One subsystem of EMBL GEMs Streptacidiphilus albus JL83, a genome-scale metabolic model of Streptacidiphilus albus JL83: 6 reactions and 9 genes.
The model file names no subsystems; reactions are grouped by the subsystem or pathway that their identifiers have in BiGG, VMH, KEGG or MetaCyc, so a group may be only a fragment of its pathway.

1. 4 Hydroxyphenylpyruvateoxygen oxidoreductase, EC 1.13.11.27
   3-(4-Hydroxyphenyl)pyruvate + O2 -> CO2 + Homogentisate  (cytosol)
   Genes: WP_034086785.1 or WP_034088495.1 or WP_034090867.1

2. Homogentisateoxygen 1 2 oxidoreductase  decyclizing, EC 1.13.11.5
   O2 + Homogentisate -> H+ + 4 Maleylacetoacetate  (cytosol)
   Genes: WP_042440107.1

3. Maleylacetoacetate isomerase, EC 5.2.1.2
   4 Maleylacetoacetate -> 4 Fumarylacetoacetate  (cytosol)

4. Fumarylacetoacetase, EC 3.7.1.2
   H2O + 4 Fumarylacetoacetate -> Acetoacetate + Fumarate + H+  (cytosol)
   Genes: WP_034091669.1

5. 2-hydroxyhepta-2,4-diene-1,7-dioate isomerase
   2-Hydroxyhepta-2-4-dienedioate <-> 2-Oxohept-3-ene-1,7-dioate  (cytosol)
   Genes: WP_034089940.1 or WP_034090900.1

6. 2-oxo-hept-3-ene-1,7-dioate hydratase, EC 4.2.1.-
   H2O + 2-Oxohept-3-ene-1,7-dioate -> 2,4-Dihydroxyhept-2-enedioate  (cytosol)
   Genes: WP_034087426.1 or WP_034090834.1

Subsystem: Tyrosine metabolism